Pathway: Ascorbate and aldarate metabolism - Cellulomonas iranensis
KEGG pathway cira00053
Organism: Cellulomonas iranensis (Prokaryotes > Bacteria > Actinomycetota > Cellulomonas)
Genes are placed on KEGG's reference pathway by orthology. The organism may not use every step.
Class: Metabolism > Carbohydrate metabolism

## Reactions
* UDP-glucose => UDP-glucuronate. UDP-glucose + H2O + 2 NAD+ <=> UDP-glucuronate + 2 NADH + 2 H+ (R00286, EC 1.1.1.22). Catalysed by UDPglucose 6-dehydrogenase: LFM56_14485, LFM56_14640.
* L-Ribulose 5-phosphate <=> D-Xylulose 5-phosphate (R05850, EC 5.1.3.4). Catalysed by L-ribulose-5-phosphate 4-epimerase: LFM56_04205.
* L-Galactose => L-Galactono-1,4-lactone. L-Galactose + NAD+ <=> L-Galactono-1,4-lactone + NADH + H+ (R07675, EC 1.1.1.122). Catalysed by D-threo-aldose 1-dehydrogenase: LFM56_00690.
